One subsystem of AGORA2 Fournierella massiliensis DSM 100451, a genome-scale metabolic model of Fournierella massiliensis DSM 100451, version 2.01: 10 reactions and 7 genes.

- Adenosine + Water + proton => Inosine + Ammonium in the cytosol. Adenosine Deaminase (EC 3.5.4.4), encoded by BN3267_RS07455. Rhea 24411; KEGG R01560; MetaNetX MNXR95432.
- Inosine + hydrogenphosphate <=> Hypoxanthine + alpha-D-Ribose 1-phosphate in the cytosol. Purine-Nucleoside Phosphorylase (Inosine) (EC 2.4.2.1, 2.4.2.15), encoded by BN3267_RS15940 or BN3267_RS14080. Rhea 27649; KEGG R01863; MetaNetX MNXR103347.
- Deoxyinosine + hydrogenphosphate <=> 2-Deoxy-D-ribose 1-phosphate + Hypoxanthine in the cytosol. Purine-Nucleoside Phosphorylase (Deoxyinosine) (EC 2.4.2.1, 2.4.2.4), encoded by BN3267_RS14080 or BN3267_RS15940. Rhea 27753; KEGG R02748; MetaNetX MNXR103348.
- 2-deoxyadenosine + hydrogenphosphate <=> 2-Deoxy-D-ribose 1-phosphate + Adenine in the cytosol. Purine-Nucleoside Phosphorylase (Deoxyadenosine) (EC 2.4.2.1), encoded by BN3267_RS14080 or BN3267_RS15940. Rhea 27745; KEGG R02557; MetaNetX MNXR103344.
- Deoxyguanosine + hydrogenphosphate <=> 2-Deoxy-D-ribose 1-phosphate + Guanine in the cytosol. Purine-Nucleoside Phosphorylase (Deoxyguanosine) (EC 2.4.2.1, 2.4.2.4), encoded by BN3267_RS14080 or BN3267_RS15940. Rhea 27741; KEGG R01969; MetaNetX MNXR103346.
- Guanine + Water + proton => Ammonium + Xanthine in the cytosol. Guanine Deaminase (EC 3.5.4.3), encoded by BN3267_RS13640. Rhea 14668; KEGG R01676; MetaNetX MNXR100464.
- Diphosphate + Xanthosine 5-phosphate <=> 5-Phospho-alpha-D-ribose 1-diphosphate + Xanthine in the cytosol. Xanthine phosphoribosyltransferase, reversible (EC 2.4.2.22, 2.4.2.8), encoded by BN3267_RS15340. MetaNetX MNXR70076.
- Water + Nicotinamide adenine dinucleotide + Xanthine => proton + Nicotinamide adenine dinucleotide - reduced + Urate in the cytosol. Xanthine:NAD+ Oxidoreductase (EC 1.17.1.4), encoded by BN3267_RS14855 and BN3267_RS14855. MetaNetX MNXR5348.
- Guanosine + hydrogenphosphate <=> Guanine + alpha-D-Ribose 1-phosphate in the cytosol. Purine-Nucleoside Phosphorylase (Guanosine) (EC 2.4.2.1, 2.4.2.15), encoded by BN3267_RS14080 or BN3267_RS15940. Rhea 13236; KEGG R02147; MetaNetX MNXR103345.
- GTP + Water => GMP + proton + Diphosphate in the cytosol. Guanosine 5-Triphosphate Pyrophosphohydrolase (EC 3.6.1.19), encoded by BN3267_RS16080. MetaNetX MNXR3897.

Genes: BN3267_RS07455, BN3267_RS13640, BN3267_RS14080, BN3267_RS15940, BN3267_RS15340, BN3267_RS16080, BN3267_RS14855

Subsystem: Purine catabolism